Clusters of the STRING functional association network
Organism: Pimelobacter simplex
Each line gives the genes, then the name.

AIY19616.2 (Branched-chain amino acid transport ATP-binding protein LivG); AIY15627.1 (Branched-chain amino acid transport ATP-binding protein LivF); AIY15628.1 (High-affinity branched-chain amino acid transport system permease prot); AJR17976.1 (Branched-chain amino acid transport system permease protein LivM); AIY19617.2 (Hypothetical protein); AIY15669.2 (Branched-chain amino acid ABC transporter, amino acid-binding protein); AIY19623.2 (Branched-chain amino acid transport ATP-binding protein LivG); AIY15670.1 (Branched-chain amino acid transport ATP-binding protein LivF); AIY15671.1 (High-affinity branched-chain amino acid transport system permease prot); AJR17983.1 (Branched-chain amino acid transport system permease protein LivM); AIY17238.1 (Branched-chain amino acid ABC transporter, amino acid-binding protein); livH (High-affinity branched-chain amino acid transport system permease prot); AJR18361.1 (Branched-chain amino acid transport system permease protein LivM); AIY17240.1 (Branched-chain amino acid transport ATP-binding protein LivG); livF (Branched-chain amino acid transport ATP-binding protein LivF); AIY20056.2 (Branched-chain amino acid ABC transporter, amino acid-binding protein); AIY18422.2 (High-affinity branched-chain amino acid transport system permease prot); AJR18620.1 (Branched-chain amino acid transport system permease protein LivM); AIY18423.1 (Branched-chain amino acid transport ATP-binding protein LivG); AIY18424.1 (Branched-chain amino acid transport ATP-binding protein LivF); AIY18958.1 (Branched-chain amino acid ABC transporter, periplasmic branched-chain ); AIY19169.1 (O-succinylbenzoic acid--CoA ligase); AJR18768.1 (Long-chain-fatty-acid--CoA ligase); AIY19170.2 (Branched-chain amino acid transport system permease protein LivM); AIY19171.1 (High-affinity branched-chain amino acid transport system permease prot); AJR18769.1 (Branched-chain amino acid transport ATP-binding protein LivG); AIY19172.1 (Branched-chain amino acid transport ATP-binding protein LivF); AIY19173.1 (Lipoprotein); AIY20172.2 (Membrane protein, distant similarity to thiosulfate:quinone oxidoreduc); AIY19225.1 (ABC amino acid transporter, substrate-binding component CamA); AIY19247.1 (Branched-chain amino acid transport ATP-binding protein LivF); AJR18790.1 (Branched-chain amino acid transport ATP-binding protein LivG); AIY19248.1 (High-affinity branched-chain amino acid transport system permease prot); AIY19249.1 (ABC amino acid transporter, substrate-binding component CamA) -> Amino acid transport, and ABC transporter, permease
AIY19616.2 (Branched-chain amino acid transport ATP-binding protein LivG); AIY15627.1 (Branched-chain amino acid transport ATP-binding protein LivF); AIY15628.1 (High-affinity branched-chain amino acid transport system permease prot); AJR17976.1 (Branched-chain amino acid transport system permease protein LivM); AIY19617.2 (Hypothetical protein); AIY15669.2 (Branched-chain amino acid ABC transporter, amino acid-binding protein); AIY19623.2 (Branched-chain amino acid transport ATP-binding protein LivG); AIY15670.1 (Branched-chain amino acid transport ATP-binding protein LivF); AIY15671.1 (High-affinity branched-chain amino acid transport system permease prot); AJR17983.1 (Branched-chain amino acid transport system permease protein LivM); AIY17238.1 (Branched-chain amino acid ABC transporter, amino acid-binding protein); livH (High-affinity branched-chain amino acid transport system permease prot); AJR18361.1 (Branched-chain amino acid transport system permease protein LivM); AIY17240.1 (Branched-chain amino acid transport ATP-binding protein LivG); livF (Branched-chain amino acid transport ATP-binding protein LivF); AIY20056.2 (Branched-chain amino acid ABC transporter, amino acid-binding protein); AIY18422.2 (High-affinity branched-chain amino acid transport system permease prot); AJR18620.1 (Branched-chain amino acid transport system permease protein LivM); AIY18423.1 (Branched-chain amino acid transport ATP-binding protein LivG); AIY18424.1 (Branched-chain amino acid transport ATP-binding protein LivF); AIY18958.1 (Branched-chain amino acid ABC transporter, periplasmic branched-chain ); AIY19170.2 (Branched-chain amino acid transport system permease protein LivM); AIY19225.1 (ABC amino acid transporter, substrate-binding component CamA); AIY19247.1 (Branched-chain amino acid transport ATP-binding protein LivF); AJR18790.1 (Branched-chain amino acid transport ATP-binding protein LivG); AIY19248.1 (High-affinity branched-chain amino acid transport system permease prot); AIY19249.1 (ABC amino acid transporter, substrate-binding component CamA) -> Branched-chain amino acid transport, and Leucine-binding protein domain
AIY19616.2 (Branched-chain amino acid transport ATP-binding protein LivG); AIY15627.1 (Branched-chain amino acid transport ATP-binding protein LivF); AIY15628.1 (High-affinity branched-chain amino acid transport system permease prot); AJR17976.1 (Branched-chain amino acid transport system permease protein LivM); AIY17238.1 (Branched-chain amino acid ABC transporter, amino acid-binding protein); livH (High-affinity branched-chain amino acid transport system permease prot); AJR18361.1 (Branched-chain amino acid transport system permease protein LivM); AIY17240.1 (Branched-chain amino acid transport ATP-binding protein LivG); livF (Branched-chain amino acid transport ATP-binding protein LivF); AIY20056.2 (Branched-chain amino acid ABC transporter, amino acid-binding protein); AIY18422.2 (High-affinity branched-chain amino acid transport system permease prot); AJR18620.1 (Branched-chain amino acid transport system permease protein LivM); AIY18423.1 (Branched-chain amino acid transport ATP-binding protein LivG); AIY18424.1 (Branched-chain amino acid transport ATP-binding protein LivF); AIY19170.2 (Branched-chain amino acid transport system permease protein LivM); AIY19247.1 (Branched-chain amino acid transport ATP-binding protein LivF); AJR18790.1 (Branched-chain amino acid transport ATP-binding protein LivG); AIY19248.1 (High-affinity branched-chain amino acid transport system permease prot); AIY19249.1 (ABC amino acid transporter, substrate-binding component CamA) -> Branched-chain amino acid transport, and Leucine-binding protein domain
AIY19616.2 (Branched-chain amino acid transport ATP-binding protein LivG); AIY15627.1 (Branched-chain amino acid transport ATP-binding protein LivF); AIY15628.1 (High-affinity branched-chain amino acid transport system permease prot); AJR17976.1 (Branched-chain amino acid transport system permease protein LivM); AIY17240.1 (Branched-chain amino acid transport ATP-binding protein LivG); AIY20056.2 (Branched-chain amino acid ABC transporter, amino acid-binding protein); AIY18422.2 (High-affinity branched-chain amino acid transport system permease prot); AJR18620.1 (Branched-chain amino acid transport system permease protein LivM); AIY18423.1 (Branched-chain amino acid transport ATP-binding protein LivG); AIY18424.1 (Branched-chain amino acid transport ATP-binding protein LivF); AIY19170.2 (Branched-chain amino acid transport system permease protein LivM) -> Branched-chain amino acid transport, and Branched-chain amino acid ATP-binding cassette transporter, C-terminal
AIY20056.2 (Branched-chain amino acid ABC transporter, amino acid-binding protein); AIY18422.2 (High-affinity branched-chain amino acid transport system permease prot); AJR18620.1 (Branched-chain amino acid transport system permease protein LivM); AIY18423.1 (Branched-chain amino acid transport ATP-binding protein LivG); AIY18424.1 (Branched-chain amino acid transport ATP-binding protein LivF) -> Branched-chain amino acid transport, and Periplasmic binding protein domain
AIY19169.1 (O-succinylbenzoic acid--CoA ligase); AJR18768.1 (Long-chain-fatty-acid--CoA ligase); AIY19171.1 (High-affinity branched-chain amino acid transport system permease prot); AJR18769.1 (Branched-chain amino acid transport ATP-binding protein LivG); AIY19172.1 (Branched-chain amino acid transport ATP-binding protein LivF); AIY19173.1 (Lipoprotein) -> Mixed, incl. Branched-chain amino acid ATP-binding cassette transporter, C-terminal, and Periplasmic binding protein
AIY16835.1 (Branched-chain amino acid ABC transporter, amino acid-binding protein); AIY16837.2 (Branched-chain amino acid ABC transporter, amino acid-binding protein); AJR18266.1 (High-affinity branched-chain amino acid transport system permease prot); AJR18267.1 (Branched-chain amino acid transport ATP-binding protein LivG); AIY16838.1 (Branched-chain amino acid transport ATP-binding protein LivF) -> Periplasmic binding protein, and Branched-chain amino acid ATP-binding cassette transporter
AIY17971.2 (Hypothetical protein); AJR18770.1 (Chitinase); AJR18771.1 (Putative amino acid export carrier protein); AIY19174.2 (Hypothetical protein); AIY19175.2 (Hypothetical protein) -> Mixed, incl. Chitin binding
AIY16801.1 (Hypothetical protein); AIY16802.1 (Hypothetical protein); AIY17136.1 (Cytochrome c oxidase polypeptide II); AJR18343.1 (Cytochrome c oxidase polypeptide I); AIY17137.1 (Putative cytochrome c oxidase polypeptide 4); qcrB (Ubiquinol--cytochrome c reductase, cytochrome B subunit); qcrA (Ubiquinol-cytochrome C reductase iron-sulfur subunit); AIY19862.2 (Ubiquinol cytochrome C oxidoreductase, cytochrome C1 subunit); ctaE (Cytochrome c oxidase polypeptide III); AJR18346.1 (Copper resistance protein D); AJR18435.1 (Cytochrome oxidase biogenesis protein Surf1, facilitates heme A insert); AIY19936.2 (Cytochrome oxidase assembly protein); ctaB (Heme O synthase, protoheme IX farnesyltransferase COX10-CtaB); AIY18785.1 (Hypothetical protein) -> Mixed, incl. Cytochrome-c oxidase activity, and Ubiquinol-cytochrome-c reductase activity
AIY15886.1 (Periplasmic aromatic aldehyde oxidoreductase, iron-sulfur subunit YagT); AIY15887.1 (Xanthine dehydrogenase, molybdenum binding subunit); AIY16625.1 (Hypothetical protein); AIY16626.1 (Putative oxidoreductase subunit); AJR18210.1 (Putative cytoplasmic protein); AIY19777.2 (Transcriptional regulator); AIY19778.2 (Uracil permease); AIY16627.1 (Carbon monoxide dehydrogenase medium chain); AIY16628.1 (Carbon monoxide dehydrogenase small chain); AIY16629.1 (Carbon monoxide dehydrogenase large chain parolog without usual motifs); AIY16630.1 (Carbon monoxide oxidation accessory protein CoxG); AIY16631.1 (Amidase); AIY16632.1 (N-methylhydantoinase A); AIY19779.2 (N-methylhydantoinase B); AIY16634.1 (Barbiturase); AIY17946.1 (Isoquinoline 1-oxidoreductase alpha subunit); AIY17947.1 (Isoquinoline 1-oxidoreductase beta subunit); AIY18596.1 (Hypothetical protein); AIY18597.1 (Protease, putative); AIY18598.2 (Hypothetical protein); AIY18600.1 (XdhC protein (assists in molybdopterin insertion into xanthine dehydro); AIY18601.1 (Xanthine dehydrogenase, molybdenum binding subunit); AIY18602.2 (Xanthine dehydrogenase, iron-sulfur cluster and FAD-binding subunit A); AIY18603.1 (Hypothetical protein); AIY18682.1 (Carbon monoxide dehydrogenase G protein); cutM (Carbon monoxide dehydrogenase medium chain); AIY18684.1 (Carbon monoxide dehydrogenase large chain); coxS (Carbon monoxide dehydrogenase small chain); AIY18687.1 (Hypothetical protein); AIY18688.2 (HNH endonuclease); AIY18689.2 (Hypothetical protein); AIY18690.1 (Transcriptional regulator); AIY18691.1 (Xanthine and CO dehydrogenases maturation factor, XdhC/CoxF family); AIY18692.1 (Carbon monoxide dehydrogenase E protein); AIY18693.1 (Carbon monoxide dehydrogenase D protein); AIY18694.1 (Hypothetical protein); AIY18695.1 (CTP:molybdopterin cytidylyltransferase); AIY18696.1 (Hypothetical protein); AIY18697.2 (Hypothetical protein); AIY19202.2 (Xanthine dehydrogenase, molybdenum binding subunit); AJR18842.1 (Aspartyl-tRNA(Asn) amidotransferase subunit A, Glutamyl-tRNA(Gln) amid); AIY19450.2 (Carbon monoxide dehydrogenase large chain); AIY20211.2 (Carbon monoxide dehydrogenase small chain); AIY19451.1 (Carbon monoxide dehydrogenase medium chain); AIY19453.1 (N-methylhydantoinase B); AIY19454.2 (N-methylhydantoinase A) -> Mixed, incl. Aldehyde oxidase/xanthine dehydrogenase, and [2Fe-2S]-binding
AIY15886.1 (Periplasmic aromatic aldehyde oxidoreductase, iron-sulfur subunit YagT); AIY15887.1 (Xanthine dehydrogenase, molybdenum binding subunit); AIY16625.1 (Hypothetical protein); AIY16626.1 (Putative oxidoreductase subunit); AJR18210.1 (Putative cytoplasmic protein); AIY19777.2 (Transcriptional regulator); AIY19778.2 (Uracil permease); AIY16627.1 (Carbon monoxide dehydrogenase medium chain); AIY16628.1 (Carbon monoxide dehydrogenase small chain); AIY16629.1 (Carbon monoxide dehydrogenase large chain parolog without usual motifs); AIY16630.1 (Carbon monoxide oxidation accessory protein CoxG); AIY16631.1 (Amidase); AIY16632.1 (N-methylhydantoinase A); AIY19779.2 (N-methylhydantoinase B); AIY16634.1 (Barbiturase); AIY17946.1 (Isoquinoline 1-oxidoreductase alpha subunit); AIY17947.1 (Isoquinoline 1-oxidoreductase beta subunit); AIY18596.1 (Hypothetical protein); AIY18597.1 (Protease, putative); AIY18598.2 (Hypothetical protein); AIY18600.1 (XdhC protein (assists in molybdopterin insertion into xanthine dehydro); AIY18601.1 (Xanthine dehydrogenase, molybdenum binding subunit); AIY18602.2 (Xanthine dehydrogenase, iron-sulfur cluster and FAD-binding subunit A); AIY18603.1 (Hypothetical protein); AIY18682.1 (Carbon monoxide dehydrogenase G protein); cutM (Carbon monoxide dehydrogenase medium chain); AIY18684.1 (Carbon monoxide dehydrogenase large chain); coxS (Carbon monoxide dehydrogenase small chain); AIY18691.1 (Xanthine and CO dehydrogenases maturation factor, XdhC/CoxF family); AIY18695.1 (CTP:molybdopterin cytidylyltransferase); AIY19202.2 (Xanthine dehydrogenase, molybdenum binding subunit); AJR18842.1 (Aspartyl-tRNA(Asn) amidotransferase subunit A, Glutamyl-tRNA(Gln) amid); AIY19450.2 (Carbon monoxide dehydrogenase large chain); AIY20211.2 (Carbon monoxide dehydrogenase small chain); AIY19451.1 (Carbon monoxide dehydrogenase medium chain); AIY19453.1 (N-methylhydantoinase B); AIY19454.2 (N-methylhydantoinase A) -> Mixed, incl. Aldehyde oxidase/xanthine dehydrogenase, and [2Fe-2S]-binding
AIY15886.1 (Periplasmic aromatic aldehyde oxidoreductase, iron-sulfur subunit YagT); AIY15887.1 (Xanthine dehydrogenase, molybdenum binding subunit); AIY16628.1 (Carbon monoxide dehydrogenase small chain); AIY17946.1 (Isoquinoline 1-oxidoreductase alpha subunit); AIY17947.1 (Isoquinoline 1-oxidoreductase beta subunit); AIY18596.1 (Hypothetical protein); AIY18597.1 (Protease, putative); AIY18598.2 (Hypothetical protein); AIY18600.1 (XdhC protein (assists in molybdopterin insertion into xanthine dehydro); AIY18601.1 (Xanthine dehydrogenase, molybdenum binding subunit); AIY18602.2 (Xanthine dehydrogenase, iron-sulfur cluster and FAD-binding subunit A); AIY18603.1 (Hypothetical protein); AIY18682.1 (Carbon monoxide dehydrogenase G protein); cutM (Carbon monoxide dehydrogenase medium chain); AIY18684.1 (Carbon monoxide dehydrogenase large chain); coxS (Carbon monoxide dehydrogenase small chain); AIY18691.1 (Xanthine and CO dehydrogenases maturation factor, XdhC/CoxF family); AIY18695.1 (CTP:molybdopterin cytidylyltransferase); AIY19202.2 (Xanthine dehydrogenase, molybdenum binding subunit); AJR18842.1 (Aspartyl-tRNA(Asn) amidotransferase subunit A, Glutamyl-tRNA(Gln) amid); AIY19450.2 (Carbon monoxide dehydrogenase large chain); AIY20211.2 (Carbon monoxide dehydrogenase small chain); AIY19451.1 (Carbon monoxide dehydrogenase medium chain) -> Mixed, incl. [2Fe-2S]-binding, and Aldehyde oxidase/xanthine dehydrogenase, a/b hammerhead superfamily
AIY15886.1 (Periplasmic aromatic aldehyde oxidoreductase, iron-sulfur subunit YagT); AIY15887.1 (Xanthine dehydrogenase, molybdenum binding subunit); AIY16628.1 (Carbon monoxide dehydrogenase small chain); AIY17946.1 (Isoquinoline 1-oxidoreductase alpha subunit); AIY17947.1 (Isoquinoline 1-oxidoreductase beta subunit); AIY18682.1 (Carbon monoxide dehydrogenase G protein); cutM (Carbon monoxide dehydrogenase medium chain); AIY18684.1 (Carbon monoxide dehydrogenase large chain); coxS (Carbon monoxide dehydrogenase small chain); AIY18691.1 (Xanthine and CO dehydrogenases maturation factor, XdhC/CoxF family); AIY18695.1 (CTP:molybdopterin cytidylyltransferase); AIY19202.2 (Xanthine dehydrogenase, molybdenum binding subunit) -> [2Fe-2S]-binding, and Carbon-monoxide dehydrogenase (acceptor) activity
AIY15887.1 (Xanthine dehydrogenase, molybdenum binding subunit); AIY16628.1 (Carbon monoxide dehydrogenase small chain); coxS (Carbon monoxide dehydrogenase small chain); AIY18691.1 (Xanthine and CO dehydrogenases maturation factor, XdhC/CoxF family); AIY18695.1 (CTP:molybdopterin cytidylyltransferase); AIY19202.2 (Xanthine dehydrogenase, molybdenum binding subunit) -> [2Fe-2S]-binding, and Molybdopterin dehydrogenase, FAD-binding
AIY18596.1 (Hypothetical protein); AIY18597.1 (Protease, putative); AIY18598.2 (Hypothetical protein); AIY18600.1 (XdhC protein (assists in molybdopterin insertion into xanthine dehydro); AIY18601.1 (Xanthine dehydrogenase, molybdenum binding subunit); AIY18602.2 (Xanthine dehydrogenase, iron-sulfur cluster and FAD-binding subunit A); AIY18603.1 (Hypothetical protein) -> Mixed, incl. Aldehyde oxidase/xanthine dehydrogenase, and XdhC- CoxI
AIY17136.1 (Cytochrome c oxidase polypeptide II); AJR18343.1 (Cytochrome c oxidase polypeptide I); AIY17137.1 (Putative cytochrome c oxidase polypeptide 4); qcrB (Ubiquinol--cytochrome c reductase, cytochrome B subunit); qcrA (Ubiquinol-cytochrome C reductase iron-sulfur subunit); AIY19862.2 (Ubiquinol cytochrome C oxidoreductase, cytochrome C1 subunit); ctaE (Cytochrome c oxidase polypeptide III) -> Cytochrome-c oxidase activity, and Ubiquinol-cytochrome-c reductase activity
AIY16625.1 (Hypothetical protein); AIY16626.1 (Putative oxidoreductase subunit); AJR18210.1 (Putative cytoplasmic protein); AIY19777.2 (Transcriptional regulator); AIY19778.2 (Uracil permease); AIY16627.1 (Carbon monoxide dehydrogenase medium chain); AIY16629.1 (Carbon monoxide dehydrogenase large chain parolog without usual motifs); AIY16630.1 (Carbon monoxide oxidation accessory protein CoxG); AIY16631.1 (Amidase); AIY16634.1 (Barbiturase) -> Mixed, incl. succinate-CoA ligase complex, and Uracil catabolic process
AIY16625.1 (Hypothetical protein); AIY16626.1 (Putative oxidoreductase subunit); AJR18210.1 (Putative cytoplasmic protein); AIY19777.2 (Transcriptional regulator); AIY16634.1 (Barbiturase) -> succinate-CoA ligase complex, and Uracil catabolic process
AIY19778.2 (Uracil permease); AIY16627.1 (Carbon monoxide dehydrogenase medium chain); AIY16629.1 (Carbon monoxide dehydrogenase large chain parolog without usual motifs); AIY16630.1 (Carbon monoxide oxidation accessory protein CoxG); AIY16631.1 (Amidase) -> Mixed, incl. Permease family, and Carbon monoxide dehydrogenase subunit G
AIY18689.2 (Hypothetical protein); AIY18690.1 (Transcriptional regulator); AIY18692.1 (Carbon monoxide dehydrogenase E protein); AIY18693.1 (Carbon monoxide dehydrogenase D protein); AIY18694.1 (Hypothetical protein) -> Mixed, incl. Uncharacterised protein family CoxE-like, and ATPase, dynein-related, AAA domain
AIY16199.1 (Hypothetical protein); AIY16200.1 (Adenosine deaminase); AIY16201.1 (RNA polymerase ECF-subfamily sigma factor); AJR18123.1 (Hypothetical protein); AIY16202.1 (Membrane protein); AIY16203.2 (Transcriptional regulator, TetR family); AJR18124.1 (Hypothetical protein); ppnP (Hypothetical protein); AIY16621.2 (Cytidine deaminase); deoA (Thymidine phosphorylase); AIY16675.1 (Pseudouridine kinase); psuG (Pseudouridine 5'-phosphate glycosidase); AIY16779.1 (Transcriptional regulator, MarR family); AIY16781.1 (Conserved membrane protein); AIY16782.1 (Putative membrane protein); AIY19795.2 (Adenosine deaminase); AIY17132.1 (Hypothetical protein); AIY17133.1 (Putative Adenosine kinase); AIY18527.1 (Purine nucleoside phosphorylase); add1 (Adenosine deaminase); AIY18978.1 (Hypothetical protein); AIY18979.1 (Hypothetical protein); AIY18980.1 (Cys-tRNA(Pro) deacylase YbaK); AIY18981.1 (Cytosine deaminase); AIY18982.1 (Cytosine permease); upp (Uracil phosphoribosyltransferase); AIY19251.1 (Cytosine deaminase) -> Mixed, incl. Pyrimidine metabolism, and Adenosine deaminase
AIY16200.1 (Adenosine deaminase); ppnP (Hypothetical protein); AIY16621.2 (Cytidine deaminase); deoA (Thymidine phosphorylase); AIY16675.1 (Pseudouridine kinase); psuG (Pseudouridine 5'-phosphate glycosidase); AIY16779.1 (Transcriptional regulator, MarR family); AIY16781.1 (Conserved membrane protein); AIY16782.1 (Putative membrane protein); AIY19795.2 (Adenosine deaminase); AIY17133.1 (Putative Adenosine kinase); AIY18527.1 (Purine nucleoside phosphorylase); add1 (Adenosine deaminase); AIY18978.1 (Hypothetical protein); AIY18979.1 (Hypothetical protein); AIY18980.1 (Cys-tRNA(Pro) deacylase YbaK); AIY18981.1 (Cytosine deaminase); AIY18982.1 (Cytosine permease); upp (Uracil phosphoribosyltransferase); AIY19251.1 (Cytosine deaminase) -> Pyrimidine metabolism, and Adenosine deaminase
AIY16200.1 (Adenosine deaminase); ppnP (Hypothetical protein); AIY16621.2 (Cytidine deaminase); deoA (Thymidine phosphorylase); AIY16675.1 (Pseudouridine kinase); psuG (Pseudouridine 5'-phosphate glycosidase); AIY17133.1 (Putative Adenosine kinase); AIY18527.1 (Purine nucleoside phosphorylase); add1 (Adenosine deaminase); AIY18981.1 (Cytosine deaminase); upp (Uracil phosphoribosyltransferase); AIY19251.1 (Cytosine deaminase) -> Pyrimidine metabolism, and Adenosine deaminase
ppnP (Hypothetical protein); AIY16621.2 (Cytidine deaminase); deoA (Thymidine phosphorylase); AIY18527.1 (Purine nucleoside phosphorylase); AIY18981.1 (Cytosine deaminase); upp (Uracil phosphoribosyltransferase); AIY19251.1 (Cytosine deaminase) -> Mixed, incl. Thymidine phosphorylase activity, and Cytidine and deoxycytidylate deaminase domain
AIY16199.1 (Hypothetical protein); AIY16201.1 (RNA polymerase ECF-subfamily sigma factor); AJR18123.1 (Hypothetical protein); AIY16202.1 (Membrane protein); AIY16203.2 (Transcriptional regulator, TetR family) -> Mixed, incl. DNA-binding HTH domain, TetR-type, conserved site, and Sigma-70, region 4
AJR18416.1 (Hypothetical protein); AIY19640.2 (GCN5-related N-acetyltransferase); AIY15738.2 (Hypothetical protein); AIY15739.1 (Ribokinase); AIY15740.1 (Ribulose-5-phosphate 4-epimerase-related epimerase and aldolase); AIY15741.1 (Regulatory protein, TetR); AIY15743.1 (Hypothetical protein); AJR18078.1 (Nucleoside ABC transporter, periplasmic nucleoside-binding protein); AIY19683.2 (ABC transporter ATP-binding protein); AIY16002.1 (Nucleoside ABC transporter, permease protein 1); AIY16003.1 (Nucleoside ABC transporter, permease protein 2); AIY16558.1 (L-arabinose-binding periplasmic protein precursor AraF); AIY16559.1 (Various polyols ABC transporter, ATP-binding component); AIY16560.1 (Putative ABC transporter permease protein); AIY16618.1 (Nucleoside ABC transporter, permease protein 2); AJR18209.1 (Nucleoside ABC transporter, permease protein 1); AIY16619.1 (ABC transporter ATP-binding protein); AIY16620.1 (Nucleoside ABC transporter, periplasmic nucleoside-binding protein); AIY19785.2 (Xylose ABC transporter, permease protein XylH); AIY16678.1 (Various polyols ABC transporter, ATP-binding component); AIY16679.1 (Xylose ABC transporter, periplasmic xylose-binding protein XylF); AIY16682.1 (Ribose ABC transport system, periplasmic ribose-binding protein RbsB); rbsA2 (ABC-type sugar transport system, ATP-binding protein); AJR18225.1 (Ribose ABC transport system, permease protein RbsC); AIY17492.1 (Peptidase M20); AJR18412.1 (Low-specificity L-threonine aldolase); AJR18413.1 (2,4-dihydroxyhept-2-ene-1,7-dioic acid aldolase); huy (Hydantoin racemase); AJR18414.1 (Putative regulatory protein); AJR18415.1 (Protein of unknown function DUF917); AIY19918.2 (N-methylhydantoinase (ATP-hydrolyzing)); AIY17495.1 (Ribose ABC transport system, periplasmic ribose-binding protein RbsB); rbsA (Ribose ABC transport system, ATP-binding protein RbsA); rbsC_1 (Ribose ABC transport system, permease protein RbsC); AIY19920.2 (N-methylhydantoinase (ATP-hydrolyzing)); AIY17496.1 (N-methylhydantoinase (ATP-hydrolyzing)); AIY17497.1 (Prolidase); AIY17498.1 (Cysteine desulfurase); AJR18718.1 (Ribose ABC transport system, permease protein RbsC); AIY18952.1 (Ribose ABC transport system, ATP-binding protein RbsA); AIY18953.2 (Ribose ABC transporter, periplasmic ribose-binding protein); AIY18956.1 (Ribose ABC transport system, permease protein RbsC); AJR18722.1 (Nucleoside ABC transporter, permease protein 1); AJR18723.1 (Ribose ABC transport system, ATP-binding protein RbsA); AIY18957.1 (Hypothetical protein); AIY18959.1 (Ribose ABC transport system, permease protein RbsC); AIY18960.1 (Ribose ABC transport system, ATP-binding protein RbsA); AIY18961.1 (Ribose ABC transport system, periplasmic ribose-binding protein RbsB); AIY19198.1 (Hypothetical protein); AIY19199.1 (Nucleoside ABC transporter, permease protein 2); AIY20173.2 (Nucleoside ABC transporter, permease protein 1); AIY19200.2 (Nucleoside ABC transporter, ATP-binding protein); AJR18775.1 (Hypothetical protein); AJR18800.1 (3-hydroxyisobutyrate dehydrogenase-related beta-hydroxyacid dehydrogen); AIY19285.1 (Aminopeptidase YpdF (MP-, MA-, MS-, AP-, NP- specific)); AJR18801.1 (Stress responsive alpha-beta barrel domain protein Dabb); AIY20179.2 (Ribose ABC transport system, ATP-binding protein RbsA); AJR18802.1 (Ribose ABC transporter, periplasmic ribose-binding protein RbsB); AJR18803.1 (Ribose ABC transport system, permease protein RbsC); AJR18804.1 (Transcriptional regulator, Cro/CI family) -> Mixed, incl. ABC transporter, permease, and Carbohydrate transport
